# Cell wall organisation > cellulose > cellulose synthase complex (CSC) > secondary cell wall CSC

Organism: Citrus clementina
Source: MapMan bin assignment (PLAZA 5.0)

Cell wall organisation > cellulose > cellulose synthase complex (CSC) > secondary cell wall CSC > regulatory protein (TED) (1):
- LOC18042093 (vegetative cell wall protein gp1)

Identifier: 21.1.1.5
Parent bin: Cell wall organisation > cellulose > cellulose synthase complex (CSC)
Child terms with annotated genes: Cell wall organisation > cellulose > cellulose synthase complex (CSC) > secondary cell wall CSC > regulatory protein (TED) (1)
